Citric Acid Cycle in Lysobacter spongiicola DSM 21749
Subsystem of EMBL GEMs Lysobacter spongiicola DSM 21749, a genome-scale metabolic model of Lysobacter spongiicola DSM 21749. It holds 10 reactions and 12 genes.
The model file names no subsystems; reactions are grouped by the subsystem or pathway that their identifiers have in BiGG, VMH, KEGG or MetaCyc, so a group may be only a fragment of its pathway.

1. Oxoglutarate dehydrogenase (dihydrolipoamide S-succinyltransferase), EC 2.3.1.61
   CoA + S Succinyldihydrolipoamide -> Succinyl-CoA + Dihydrolipoamide  (cytosol)
   Genes: WP_078757031.1

2. Succinyl-CoA synthetase (ADP-forming), EC 6.2.1.5
   ATP + CoA + Succinate <-> ADP + Phosphate + Succinyl-CoA  (cytosol)
   Genes: WP_078758396.1 and WP_078758397.1

3. Fumarase, EC 4.2.1.2
   Fumarate + H2O <-> L-Malate  (cytosol)
   Genes: WP_078756764.1 or WP_078757026.1

4. Malate dehydrogenase, EC 1.1.1.37
   L-Malate + NAD+ <-> H+ + NADH + Oxaloacetate  (cytosol)
   Genes: WP_078759188.1

5. Citrate synthase, EC 2.3.3.3
   Acetyl-CoA + H2O + Oxaloacetate -> Citrate + CoA + H+  (cytosol)
   Genes: WP_078758854.1

6. Aconitase, EC 4.2.1.3
   Citrate <-> Isocitrate  (cytosol)
   Genes: WP_078756948.1

7. Aconitase (half-reaction B, Isocitrate hydro-lyase), EC 4.2.1.3
   Cis-Aconitate + H2O <-> Isocitrate  (cytosol)
   Genes: WP_078756948.1

8. Isocitrate dehydrogenase (NADP), EC 1.1.1.42
   Isocitrate + NADP+ <-> 2-Oxoglutarate + CO2 + NADPH  (cytosol)
   Genes: WP_078757980.1

9. 2-Oxogluterate dehydrogenase, EC 2.3.1.61
   2-Oxoglutarate + CoA + NAD+ -> CO2 + NADH + Succinyl-CoA  (cytosol)
   Genes: (WP_078757030.1 and WP_078757031.1 and WP_078757032.1) or (WP_078757030.1 and WP_078757031.1 and WP_078758300.1)

10. Aconitase (half-reaction A, Citrate hydro-lyase), EC 4.2.1.3
   Citrate <-> Cis-Aconitate + H2O  (cytosol)
   Genes: WP_078756948.1

Genes: WP_078756948.1, WP_078757031.1, WP_078757030.1, WP_078757032.1, WP_078758300.1, WP_078758854.1, WP_078756764.1, WP_078757026.1, WP_078757980.1, WP_078759188.1, WP_078758396.1, WP_078758397.1